Pyruvate fermentation to lactate in Anser cygnoides

Class: Fermentation. Proteins placed by automatic annotation (unreviewed entries).

Sub-pathway: (S)-lactate from pyruvate
Step 1 of 1: L-lactate dehydrogenase (EC 1.1.1.27). Genes: LOC106042616 (A0A8B9E2C3), LDHB (A0A8B9ELU4)
  (S)-lactate + NAD(+) = pyruvate + NADH + H(+) [RHEA:23444]
